# Phytohormone action > jasmonic acid > perception and signal transduction > receptor complex

Organism: Spirodela polyrhiza
Source: MapMan bin assignment (PLAZA 5.0)

Phytohormone action > jasmonic acid > perception and signal transduction > receptor complex > component COI (2):
Spipo29G0027900 Spipo6G0077000

Phytohormone action > jasmonic acid > perception and signal transduction > receptor complex > component JAZ (1):
Spipo2G0030100

Identifier: 11.7.2.1
Parent bin: Phytohormone action > jasmonic acid > perception and signal transduction
Child terms with annotated genes: Phytohormone action > jasmonic acid > perception and signal transduction > receptor complex > component COI (2); Phytohormone action > jasmonic acid > perception and signal transduction > receptor complex > component JAZ (1)
